Pathway: Phosphotransferase system (PTS) - Streptomonospora nanhaiensis
KEGG pathway snah02060
Organism: Streptomonospora nanhaiensis (Prokaryotes > Bacteria > Actinomycetota > Streptomonospora)
Projected from a reference pathway through KEGG orthologs, so not all of it need apply to this organism.
Class: Environmental Information Processing > Membrane transport

Interactions and regulation (reference wiring, genes placed by orthology)
  ptsP activates OUQ99_03055 [ptsH] by phosphorylation.
  OUQ99_03055 [ptsH] activates OUQ99_05415 [crr], OUQ99_05395 [nagE] and OUQ99_03070 [mtlA] by phosphorylation.
  OUQ99_05415 [crr] is linked to D-Glucose 6-phosphate (relation type not given).
  OUQ99_05395 [nagE] is linked to N-Acetyl-D-glucosamine 6-phosphate (relation type not given).
  OUQ99_05415 [crr] is linked to Maltose 6'-phosphate/D-Glucose 6-phosphate (relation type not given).
  OUQ99_05415 [crr] is linked to Arbutin 6-phosphate/Salicin 6-phosphate/6-Phospho-beta-D-glucosyl-(1,4)-D-glucose (relation type not given).
  OUQ99_05415 [crr] is linked to N-Acetylmuramic acid 6-phosphate (relation type not given).
  OUQ99_05415 [crr] is linked to alpha,alpha'-Trehalose 6-phosphate (relation type not given).
  OUQ99_03070 [mtlA] is linked to D-Mannitol 1-phosphate (relation type not given).
  D-Glucose is linked to OUQ99_05415 [crr] (relation type not given).
  pfkB is linked to beta-D-Fructose 1,6-bisphosphate (relation type not given).
  N-Acetyl-D-glucosamine is linked to OUQ99_05395 [nagE] (relation type not given).
  Maltose/D-Glucose is linked to OUQ99_05415 [crr] (relation type not given).
  Arbutin/Salicin/Cellobiose is linked to OUQ99_05415 [crr] (relation type not given).
  alpha,alpha-Trehalose is linked to OUQ99_05415 [crr] (relation type not given).
  N-Acetylmuramate is linked to OUQ99_05415 [crr] (relation type not given).
  Mannitol is linked to OUQ99_03070 [mtlA] (relation type not given).

Genes
  ptsP (OUQ99_03090): phosphoenolpyruvate--protein phosphotransferase [K08483; EC 2.7.3.9]
  OUQ99_03055: HPr family phosphocarrier protein [K02784]
  OUQ99_05415: PTS glucose transporter subunit IIA [K02777; EC 2.7.1.-]
  OUQ99_05395: PTS transporter subunit EIIC [K02804; EC 2.7.1.193]
  OUQ99_03070: PTS mannitol transporter subunit IICB [K02800; EC 2.7.1.197]
  pfkB (OUQ99_03060): 1-phosphofructokinase [K00882; EC 2.7.1.56]
